Organism: Paracoccus liaowanqingii. Proteins placed by automatic annotation (unreviewed entries).

Sub-pathway: L-histidine from 5-phospho-alpha-D-ribose 1-diphosphate
Step 1 of 9: ATP phosphoribosyltransferase (EC 2.4.2.17). Genes: E4L95_22425 (A0A4Z1BZT3)
  1-(5-phospho-beta-D-ribosyl)-ATP + diphosphate = 5-phospho-alpha-D-ribose 1-diphosphate + ATP [RHEA:18473]
Step 2 of 9: phosphoribosyl-ATP diphosphatase (EC 3.6.1.31). Genes: hisE (E4L95_11675, A0A4Z1C8W8)
  1-(5-phospho-beta-D-ribosyl)-ATP + H2O = 1-(5-phospho-beta-D-ribosyl)-5'-AMP + diphosphate + H(+) [RHEA:22828]
Step 3 of 9: phosphoribosyl-AMP cyclohydrolase (EC 3.5.4.19); phosphoribosyl-ATP diphosphatase (EC 3.6.1.31). Genes: hisI (E4L95_16150, A0A4Z1C0I7)
  1-(5-phospho-beta-D-ribosyl)-5'-AMP + H2O = 1-(5-phospho-beta-D-ribosyl)-5-[(5-phospho-beta-D-ribosylamino)methylideneamino]imidazole-4-carboxamide [RHEA:20049]
  1-(5-phospho-beta-D-ribosyl)-ATP + H2O = 1-(5-phospho-beta-D-ribosyl)-5'-AMP + diphosphate + H(+) [RHEA:22828]
Step 4 of 9: 1-(5-phosphoribosyl)-5-[(5-phosphoribosylamino)methylideneamino]imidazole-4-carboxamide isomerase (EC 5.3.1.16). Genes: hisA (E4L95_11665, A0A4Z1CFZ8)
  1-(5-phospho-beta-D-ribosyl)-5-[(5-phospho-beta-D-ribosylamino)methylideneamino]imidazole-4-carboxamide = 5-[(5-phospho-1-deoxy-D-ribulos-1-ylimino)methylamino]-1-(5-phospho-beta-D-ribosyl)imidazole-4-carboxamide [RHEA:15469]
Step 5 of 9: imidazole glycerol-phosphate synthase (EC 4.3.2.10). Genes: hisF (E4L95_11670, A0A4Z1BV09)
  5-[(5-phospho-1-deoxy-D-ribulos-1-ylimino)methylamino]-1-(5-phospho-beta-D-ribosyl)imidazole-4-carboxamide + L-glutamine = D-erythro-1-(imidazol-4-yl)glycerol 3-phosphate + 5-amino-1-(5-phospho-beta-D-ribosyl)imidazole-4-carboxamide + L-glutamate + H(+) [RHEA:24793]
Step 5 of 9: imidazole glycerol-phosphate synthase (EC 4.3.2.10); glutaminase (EC 3.5.1.2). Genes: hisH (E4L95_17145, A0A4Z1CEQ6)
  5-[(5-phospho-1-deoxy-D-ribulos-1-ylimino)methylamino]-1-(5-phospho-beta-D-ribosyl)imidazole-4-carboxamide + L-glutamine = D-erythro-1-(imidazol-4-yl)glycerol 3-phosphate + 5-amino-1-(5-phospho-beta-D-ribosyl)imidazole-4-carboxamide + L-glutamate + H(+) [RHEA:24793]
  L-glutamine + H2O = L-glutamate + NH4(+) [RHEA:15889]
Step 6 of 9: imidazoleglycerol-phosphate dehydratase (EC 4.2.1.19). Genes: hisB (E4L95_17150, A0A4Z1BI39)
  D-erythro-1-(imidazol-4-yl)glycerol 3-phosphate = 3-(imidazol-4-yl)-2-oxopropyl phosphate + H2O [RHEA:11040]
Step 7 of 9: histidinol-phosphate transaminase (EC 2.6.1.9). Genes: hisC (E4L95_18475, A0A4Z1CE81)
  L-histidinol phosphate + 2-oxoglutarate = 3-(imidazol-4-yl)-2-oxopropyl phosphate + L-glutamate [RHEA:23744]
Step 9 of 9: histidinol dehydrogenase (EC 1.1.1.23). Genes: hisD (E4L95_01880, A0A4Z1CSA1)
  L-histidinol + 2 NAD(+) + H2O = L-histidine + 2 NADH + 3 H(+) [RHEA:20641]

Pathway: L-histidine biosynthesis (amino-acid biosynthesis) in Paracoccus liaowanqingii.
